Chromatin organisation > nucleosome remodeling > INO80 chromatin remodeling complex > ATPase component Ino80
Helianthus annuus, MapMan bin assignment (PLAZA 5.0)

Identifier: 12.4.3.1
Parent bin: Chromatin organisation > nucleosome remodeling > INO80 chromatin remodeling complex

Genes assigned to this bin (2):
- HanXRQChr10g0292021
- HanXRQChr01g0009101
